N-acetylneuraminate degradation in Bifidobacterium callimiconis

Class: Amino-sugar metabolism. Proteins placed by automatic annotation (unreviewed entries).

Sub-pathway: D-fructose 6-phosphate from N-acetylneuraminate
Step 3 of 5: N-acylglucosamine-6-phosphate 2-epimerase (EC 5.1.3.9). Genes: nanE (D2E23_2063, A0A430F9G4)
  an N-acyl-D-glucosamine 6-phosphate = an N-acyl-D-mannosamine 6-phosphate [RHEA:23932]
Step 5 of 5: glucosamine-6-phosphate deaminase (EC 3.5.99.6). Genes: nagB (D2E23_2241, A0A430F6E9), nagB (D2E23_2057, A0A430F9H6)
  alpha-D-glucosamine 6-phosphate + H2O = beta-D-fructose 6-phosphate + NH4(+) [RHEA:12172]
